Glycogen biosynthesis in Hasllibacter halocynthiae

Class: Glycan biosynthesis. Proteins placed by automatic annotation (unreviewed entries).

Member: glucose-1-phosphate adenylyltransferase (EC 2.7.7.27). Genes: glgC (BCF33_1852, A0A2T0X223)
  alpha-D-glucose 1-phosphate + ATP + H(+) = ADP-alpha-D-glucose + diphosphate [RHEA:12120]
Member: starch synthase (EC 2.4.1.21). Genes: glgA (BCF33_1851, A0A2T0X251)
  [(1->4)-alpha-D-glucosyl](n) + ADP-alpha-D-glucose = [(1->4)-alpha-D-glucosyl](n+1) + ADP + H(+) [RHEA:18189]
Other members. Genes: glgB (BCF33_1853, A0A2T0X209)
